# CDH9
Organism: Sus scrofa

Receptors in cell-cell communication lists:
- CDH6: listed by ConnectomeDB2025; inferred from the human pair; PMID 29742438